A KEGG organism pathway
Organism: Edaphobacter sp. 12200R-103 (Prokaryotes > Bacteria > Acidobacteriota > Edaphobacter)
The steps and any description are KEGG's general ones. This genome's genes are matched to them by orthology.

Reactions:
  Succinate semialdehyde => Succinate. Succinate semialdehyde + NAD+ + H2O <=> Succinate + NADH + H+ (R00713, EC 1.2.1.16). Catalysed by succinate-semialdehyde dehydrogenase / glutarate-semialdehyde dehydrogenase: GWR55_18945.
  Succinate semialdehyde => Succinate. Succinate semialdehyde + NADP+ + H2O <=> Succinate + NADPH + H+ (R00714, EC 1.2.1.16, 1.2.1.79). Catalysed by succinate-semialdehyde dehydrogenase / glutarate-semialdehyde dehydrogenase: GWR55_18945.
  L-Glutamate <=> Ammonia + 2-Oxoglutarate. L-Glutamate + NAD+ + H2O <=> 2-Oxoglutarate + Ammonia + NADH + H+ (R00243, EC 1.4.1.3). Catalysed by glutamate dehydrogenase (NAD(P)+): GWR55_10800.
  L-Glutamate <=> Ammonia + 2-Oxoglutarate. L-Glutamate + NADP+ + H2O <=> 2-Oxoglutarate + Ammonia + NADPH + H+ (R00248, EC 1.4.1.3, 1.4.1.4). Catalysed by glutamate dehydrogenase (NAD(P)+): GWR55_10800; glutamate dehydrogenase (NADP+): gdhA (GWR55_05145).
  L-Glutamate => L-Glutamine. ATP + L-Glutamate + Ammonia <=> ADP + Orthophosphate + L-Glutamine (R00253, EC 6.3.1.2). Catalysed by glutamine synthetase: GWR55_06050.
  L-Glutamine => Ammonia + L-Glutamate. L-Glutamine + H2O <=> L-Glutamate + Ammonia (R00256, EC 3.5.1.2, 6.3.5.5). Catalysed by carbamoyl-phosphate synthase large subunit: carB (GWR55_03520); carbamoyl-phosphate synthase small subunit: carA (GWR55_03515); phosphoribosylformylglycinamidine synthase subunit PurQ / glutaminase: purQ (GWR55_05385).
  L-Glutamine => Carbamoyl phosphate. 2 ATP + L-Glutamine + HCO3- + H2O <=> 2 ADP + Orthophosphate + L-Glutamate + Carbamoyl phosphate (R00575, EC 6.3.5.5). Catalysed by carbamoyl-phosphate synthase large subunit: carB; carbamoyl-phosphate synthase small subunit: carA.
  L-Glutamine => D-Glucosamine 6-phosphate. L-Glutamine + D-Fructose 6-phosphate <=> L-Glutamate + D-Glucosamine 6-phosphate (R00768, EC 2.6.1.16). Catalysed by glutamine---fructose-6-phosphate transaminase (isomerizing): GWR55_01540, GWR55_17060.
  L-Glutamine => 5-Phosphoribosylamine. 5-Phosphoribosylamine + Diphosphate + L-Glutamate <=> L-Glutamine + 5-Phospho-alpha-D-ribose 1-diphosphate + H2O (R01072, EC 2.4.2.14). Catalysed by amidophosphoribosyltransferase: GWR55_14805.
  (S)-1-Pyrroline-5-carboxylate <=> L-Glutamate. (S)-1-Pyrroline-5-carboxylate + NAD+ + 2 H2O <=> L-Glutamate + NADH + H+ (R00707, EC 1.2.1.88). Catalysed by 1-pyrroline-5-carboxylate dehydrogenase: pruA (GWR55_02830).
  (S)-1-Pyrroline-5-carboxylate <=> L-Glutamate. (S)-1-Pyrroline-5-carboxylate + NADP+ + 2 H2O <=> L-Glutamate + NADPH + H+ (R00708, EC 1.2.1.88). Catalysed by 1-pyrroline-5-carboxylate dehydrogenase: pruA.
  Pyruvate => L-Alanine. L-Alanine + NAD+ + H2O <=> Pyruvate + Ammonia + NADH + H+ (R00396, EC 1.4.1.1). Catalysed by alanine dehydrogenase: ald (GWR55_10505).
  L-Aspartate <=> Oxaloacetate. L-Aspartate + 2-Oxoglutarate <=> Oxaloacetate + L-Glutamate (R00355, EC 2.6.1.1). Catalysed by aspartate aminotransferase: GWR55_10215.
  L-Aspartate => Oxaloacetate. L-Aspartate + H2O + Oxygen <=> Oxaloacetate + Ammonia + Hydrogen peroxide (R00357, EC 1.4.3.16). Catalysed by L-aspartate oxidase: nadB (GWR55_00950).
  L-Aspartate => Fumarate. L-Aspartate <=> Fumarate + Ammonia (R00490, EC 4.3.1.1). Catalysed by aspartate ammonia-lyase: GWR55_10765.
  L-Aspartate <=> L-Asparagine. ATP + L-Aspartate + L-Glutamine + H2O <=> AMP + Diphosphate + L-Asparagine + L-Glutamate (R00578, EC 6.3.5.4). Catalysed by asparagine synthase (glutamine-hydrolysing): asnB (GWR55_13025).
  L-Aspartate => N6-(1,2-Dicarboxyethyl)-AMP. GTP + IMP + L-Aspartate <=> GDP + Orthophosphate + N6-(1,2-Dicarboxyethyl)-AMP (R01135, EC 6.3.4.4). Catalysed by adenylosuccinate synthase: GWR55_17435.
  N6-(1,2-Dicarboxyethyl)-AMP => Fumarate. N6-(1,2-Dicarboxyethyl)-AMP <=> Fumarate + AMP (R01083, EC 4.3.2.2). Catalysed by adenylosuccinate lyase: GWR55_07830.
  L-Aspartate => N-Carbamoyl-L-aspartate. Carbamoyl phosphate + L-Aspartate <=> Orthophosphate + N-Carbamoyl-L-aspartate (R01397, EC 2.1.3.2). Catalysed by aspartate carbamoyltransferase catalytic subunit: GWR55_16010.
  L-Aspartate => N-(L-Arginino)succinate. ATP + L-Citrulline + L-Aspartate <=> AMP + Diphosphate + N-(L-Arginino)succinate (R01954, EC 6.3.4.5). Catalysed by argininosuccinate synthase: argG (GWR55_17845).
  N-(L-Arginino)succinate => Fumarate. N-(L-Arginino)succinate <=> Fumarate + L-Arginine (R01086, EC 4.3.2.1). Catalysed by argininosuccinate lyase: argH (GWR55_04800), argH (GWR55_17035).

Name of this pathway: Alanine, aspartate and glutamate metabolism - Edaphobacter sp. 12200R-103
KEGG pathway eda00250
Class: Metabolism > Amino acid metabolism
